MapMan bin: Cell cycle organisation > mitosis and meiosis > meiotic recombination > DNA strand exchange > RAD51c-XRCC3 accessory DSB repair heterodimer
Species: Arabidopsis thaliana
Database: MapMan bin assignment (PLAZA 5.0)
Identifier: 13.3.5.4.3
Parent bin: Cell cycle organisation > mitosis and meiosis > meiotic recombination > DNA strand exchange
Child terms with annotated genes: Cell cycle organisation > mitosis and meiosis > meiotic recombination > DNA strand exchange > RAD51c-XRCC3 accessory DSB repair heterodimer > component RAD51C (1); Cell cycle organisation > mitosis and meiosis > meiotic recombination > DNA strand exchange > RAD51c-XRCC3 accessory DSB repair heterodimer > component XRCC3 (1)

Cell cycle organisation > mitosis and meiosis > meiotic recombination > DNA strand exchange > RAD51c-XRCC3 accessory DSB repair heterodimer > component RAD51C (1):
RAD51C

Cell cycle organisation > mitosis and meiosis > meiotic recombination > DNA strand exchange > RAD51c-XRCC3 accessory DSB repair heterodimer > component XRCC3 (1):
XRCC3
